# Cell cycle organisation > DNA replication > elongation

Organism: Anthoceros agrestis
Source: MapMan bin assignment (PLAZA 5.0)

Cell cycle organisation > DNA replication > elongation > DNA polymerase alpha complex (4):
AagrBONN_evm.TU.Sc2ySwM_117.2781 AagrBONN_evm.TU.Sc2ySwM_228.1647 AagrBONN_evm.TU.Sc2ySwM_344.2703__2704 AagrBONN_evm.TU.Sc2ySwM_362.1325

Cell cycle organisation > DNA replication > elongation > DNA polymerase delta complex (4):
AagrBONN_evm.TU.Sc2ySwM_344.2125 AagrBONN_evm.TU.Sc2ySwM_344.4377 AagrBONN_evm.TU.Sc2ySwM_362.678 AagrBONN_evm.TU.Sc2ySwM_368.2647

Cell cycle organisation > DNA replication > elongation > DNA polymerase epsilon complex (3):
- AagrBONN_evm.TU.Sc2ySwM_340.389
- AagrBONN_evm.TU.Sc2ySwM_362.1778
- AagrBONN_evm.TU.Sc2ySwM_369.495

Cell cycle organisation > DNA replication > elongation > DNA-tracking platform (6):
- AagrBONN_evm.TU.Sc2ySwM_368.185
- AagrBONN_evm.TU.Sc2ySwM_228.1947
- AagrBONN_evm.TU.Sc2ySwM_228.4379
- AagrBONN_evm.TU.Sc2ySwM_344.1249
- AagrBONN_evm.TU.Sc2ySwM_344.153
- AagrBONN_evm.TU.Sc2ySwM_117.2372

Cell cycle organisation > DNA replication > elongation > single-stranded-DNA binding RPA complex (4):
- AagrBONN_evm.TU.Sc2ySwM_362.752
- AagrBONN_evm.TU.Sc2ySwM_362.2757
- AagrBONN_evm.TU.Sc2ySwM_117.343
- AagrBONN_evm.TU.Sc2ySwM_362.479

Identifier: 13.2.3
Parent bin: Cell cycle organisation > DNA replication
Child terms with annotated genes: Cell cycle organisation > DNA replication > elongation > DNA polymerase alpha complex (4); Cell cycle organisation > DNA replication > elongation > DNA polymerase delta complex (4); Cell cycle organisation > DNA replication > elongation > DNA polymerase epsilon complex (3); Cell cycle organisation > DNA replication > elongation > DNA-tracking platform (6); Cell cycle organisation > DNA replication > elongation > single-stranded-DNA binding RPA complex (4)
